Organism: Oryza glaberrima
Source: OglaberrimaCyc enzyme list, placed on PMN pathways by enzyme name (computationally predicted pathway/genome database)

Reactions in order:
1. L-leucine + 2-oxoglutarate <=> L-glutamate + 4-methyl-2-oxopentanoate (EC 2.6.1.6, 2.6.1.42)
   enzyme: leucine transaminase, encoded by ORGLA04G0185300, ORGLA10G0128800, ORGLA03G0171000, ORGLA03G0089700, ORGLA03G0002800
2. 4-methyl-2-oxopentanoate + coenzyme A + NAD+ => isovaleryl-CoA + CO2 + NADH (EC 1.2.1.25)
   no enzyme is linked to this step in the database
3. isovaleryl-CoA + an oxidized electron-transfer flavoprotein + H+ => 3-methylcrotonyl-CoA + a reduced electron-transfer flavoprotein (EC 1.3.8.4)
   enzyme: isovaleryl-CoA dehydrogenase, encoded by ORGLA05G0018200
4. 3-methylcrotonyl-CoA + hydrogen carbonate + ATP => 3-methylglutaconyl-CoA + ADP + phosphate + H+ (EC 6.4.1.4)
   enzyme: 3-methylcrotonyl-CoA carboxylase, encoded by ORGLA12G0155300, ORGLA08G0131900
5. H2O + 3-methylglutaconyl-CoA => (S)-3-hydroxy-3-methylglutaryl-CoA (EC 4.2.1.18)
   enzyme: methylglutaconyl-CoA hydratase, encoded by ORGLA02G0225800, ORGLA02G0225900
6. (S)-3-hydroxy-3-methylglutaryl-CoA => acetoacetate + acetyl-CoA (EC 4.1.3.4)
   enzyme: hydroxymethylglutaryl-CoA lyase, encoded by ORGLA12G0018600, ORGLA11G0020300

Genes (12): ORGLA04G0185300, ORGLA10G0128800, ORGLA03G0171000, ORGLA03G0089700, ORGLA03G0002800, ORGLA05G0018200, ORGLA12G0155300, ORGLA08G0131900, ORGLA02G0225800, ORGLA02G0225900, ORGLA12G0018600, ORGLA11G0020300

This is the pathway L-leucine degradation I

Identifier: LEU-DEG2-PWY
Pathway class: L-leucine Degradation
Evidence in the reference record: computational

Summary (from the reference record of this pathway):
In plants the branched-chain amino acids, leucine, isoleucine and valine, can be broken down. The end products of the catabolic pathways, acetyl-CoA, propionyl-CoA and acetoacetate, enter the TCA cycle to generate energy. The branched-chain amino acids promote their own degradations, but only during seed germination, senescence, or under sugar starvation. It suggests the degradation pathways provide alternative carbon sources for the plant during severe conditions. In addition, the branched-chain amino acids and their derived alpha-keto acids are cytotoxic. Thus the degradation pathways may be an important detoxification mechanism to prevent their build-up. Degradation of the three branched-chain amino acids shares the same enzymes for the initial steps. All the Arabidopsis enzymes for leucine degradation have been detected in mitochondria [PMID 14764908], suggesting a mitochondrial location of the pathway. A few later step enzymes for isoleucine and valine degradation were not detected in this organelle. Rather, they were found in peroxisomes. It is possible that the degradation of isoleucine and valine spans mitochondria and peroxisomes in Arabidopsis [PMID 14764908]. In some other plants including mung bean and sunflower, isolated peroxisomes can convert labeled branched-chain amino acids to propionyl- and acetyl-CoAs. It indicates peroxisomes could be the sole location of branched-chain amino acid degradation pathways in certain species [PMID 16666252, 16667190].
